Organism: Actinorugispora endophytica. Proteins placed by automatic annotation (unreviewed entries).

Member: molybdopterin molybdotransferase (EC 2.10.1.1). Genes: EV190_13621 (A0A4R6UM03), EV190_110131 (A0A4R6UW73)
  adenylyl-molybdopterin + molybdate = Mo-molybdopterin + AMP + H(+) [RHEA:35047]
Member: GTP 3',8-cyclase (EC 4.1.99.22). Genes: moaA (EV190_104111, A0A4R6V0J6)
  GTP + AH2 + S-adenosyl-L-methionine = (8S)-3',8-cyclo-7,8-dihydroguanosine 5'-triphosphate + 5'-deoxyadenosine + L-methionine + A + H(+) [RHEA:49576]
Member: cyclic pyranopterin monophosphate synthase (EC 4.6.1.17). Genes: moaC (EV190_13622, A0A4R6UH25)
  (8S)-3',8-cyclo-7,8-dihydroguanosine 5'-triphosphate = cyclic pyranopterin phosphate + diphosphate [RHEA:49580]

Pathway: molybdopterin biosynthesis (cofactor biosynthesis) in Actinorugispora endophytica.
